Peroxisome in Henningerozyma blattae
Subsystem of ecModel (Yeast-Species-GEMs, ec_Tetrapisispora_blattae_GEM), a genome-scale metabolic model of Henningerozyma blattae. It holds 116 reactions and 20 genes.

- 3-oxooctadecanoyl-CoA + CoA → acetyl-CoA + palmitoyl-CoA in the peroxisome. acetyl-CoA C-acyltransferase (palmitoyl-CoA) (EC 2.3.1.16), encoded by POT1 [I2H4D5_TETBL].
- (R)-carnitine + acetyl-CoA → CoA + O-acetylcarnitine in the peroxisome. carnitine O-acetyltransferase (EC 2.3.1.7), encoded by CAT2 [I2GWH6_TETBL].
- oxygen + palmitoyl-CoA → hexadec-2-enoyl-CoA + hydrogen peroxide in the peroxisome. acyl-CoA oxidase (hexadecanoyl-CoA) (EC 1.3.3.6), encoded by POX1 [I2H9C7_TETBL].
- AMP + diphosphate + palmitoyl-CoA → ATP + CoA + palmitate in the peroxisome. fatty-acid--CoA ligase (hexadecanoate) (reversible) (EC 6.2.1.3), encoded by FAA2 [I2H3J1_TETBL].
- ATP + CoA + palmitate → AMP + diphosphate + palmitoyl-CoA in the peroxisome. fatty-acid--CoA ligase (hexadecanoate) (EC 6.2.1.3), encoded by FAA2 [I2H3J1_TETBL].
- 3-oxohexacosanoyl-CoA + CoA → acetyl-CoA + tetracosanoyl-CoA in the peroxisome. acetyl-CoA C-acyltransferase (tetracosanoyl-CoA) (EC 2.3.1.16), encoded by POT1 [I2H4D5_TETBL].
- oxygen + tetracosanoyl-CoA → hydrogen peroxide + trans-tetracos-2-enoyl-CoA in the peroxisome. acyl-CoA oxidase (tetracosanoyl-CoA) (EC 1.3.3.6), encoded by POX1 [I2H9C7_TETBL].
- 3-oxopalmitoyl-CoA + CoA → acetyl-CoA + myristoyl-CoA in the peroxisome. acetyl-CoA C-acyltransferase (myristoyl-CoA) (EC 2.3.1.16), encoded by POT1 [I2H4D5_TETBL].
- myristoyl-CoA + oxygen → hydrogen peroxide + trans-tetradec-2-enoyl-CoA in the peroxisome. acyl-CoA oxidase (tetradecanoyl-CoA) (EC 1.3.3.6), encoded by POX1 [I2H9C7_TETBL].
- AMP + diphosphate + myristoyl-CoA → ATP + CoA + myristate in the peroxisome. fatty-acid--CoA ligase (tetradecanoate) (reversible) (EC 6.2.1.3), encoded by FAA2 [I2H3J1_TETBL].
- ATP + CoA + myristate → AMP + diphosphate + myristoyl-CoA in the peroxisome. fatty-acid--CoA ligase (tetradecanoate) (EC 6.2.1.3), encoded by FAA2 [I2H3J1_TETBL].
- 3-oxotetradecanoyl-CoA + CoA → acetyl-CoA + lauroyl-CoA in the peroxisome. acetyl-CoA C-acyltransferase (lauroyl-CoA) (EC 2.3.1.16), encoded by POT1 [I2H4D5_TETBL].
- lauroyl-CoA + oxygen → hydrogen peroxide + trans-dodec-2-enoyl-CoA in the peroxisome. acyl-CoA oxidase (dodecanoyl-CoA) (EC 1.3.3.6), encoded by POX1 [I2H9C7_TETBL].
- AMP + diphosphate + lauroyl-CoA → ATP + CoA + laurate in the peroxisome. fatty-acid--CoA ligase (dodecanoate) (reversible) (EC 6.2.1.3), encoded by FAA2 [I2H3J1_TETBL].
- ATP + CoA + laurate → AMP + diphosphate + lauroyl-CoA in the peroxisome. fatty-acid--CoA ligase (dodecanoate) (EC 6.2.1.3), encoded by FAA2 [I2H3J1_TETBL].
- 3-oxodecanoyl-CoA + CoA → acetyl-CoA + octanoyl-CoA in the peroxisome. acetyl-CoA C-acyltransferase (octanoyl-CoA) (EC 2.3.1.16), encoded by POT1 [I2H4D5_TETBL].
- octanoyl-CoA + oxygen → hydrogen peroxide + trans-oct-2-enoyl-CoA in the peroxisome. acyl-CoA oxidase (octanoyl-CoA) (EC 1.3.3.6), encoded by POX1 [I2H9C7_TETBL].
- AMP + diphosphate + octanoyl-CoA → ATP + CoA + octanoate in the peroxisome. fatty-acid--CoA ligase (octanoate) (reversible) (EC 6.2.1.3), encoded by FAA2 [I2H3J1_TETBL].
- ATP + CoA + octanoate → AMP + diphosphate + octanoyl-CoA in the peroxisome. fatty-acid--CoA ligase (octanoate) (EC 6.2.1.3), encoded by FAA2 [I2H3J1_TETBL].
- 3-oxolauroyl-CoA + CoA → acetyl-CoA + decanoyl-CoA in the peroxisome. acetyl-CoA C-acyltransferase (decanoyl-CoA) (EC 2.3.1.16), encoded by POT1 [I2H4D5_TETBL].
- decanoyl-CoA + oxygen → hydrogen peroxide + trans-dec-2-enoyl-CoA in the peroxisome. acyl-CoA oxidase (decanoyl-CoA) (EC 1.3.3.6), encoded by POX1 [I2H9C7_TETBL].
- AMP + decanoyl-CoA + diphosphate → ATP + CoA + decanoate in the peroxisome. fatty-acid--CoA ligase (decanoate) (reversible) (EC 6.2.1.3), encoded by FAA2 [I2H3J1_TETBL].
- ATP + CoA + decanoate → AMP + decanoyl-CoA + diphosphate in the peroxisome. fatty-acid--CoA ligase (decanoate) (EC 6.2.1.3), encoded by FAA2 [I2H3J1_TETBL].
- glyoxylate + L-alanine → L-glycine + pyruvate in the cytoplasm. alanine glyoxylate aminotransferase (EC 2.6.1.44), encoded by AGX1 [I2H7C6_TETBL].
- (R)-carnitine + acetyl-CoA → CoA + O-acetylcarnitine in the cytoplasm. carnitine O-acetyltransferase (EC 2.3.1.7), encoded by YAT1 [I2H6M8_TETBL] or YAT2 [I2H628_TETBL].
- CoA + O-acetylcarnitine → (R)-carnitine + acetyl-CoA in the mitochondrion. carnitine O-acetyltransferase (EC 2.3.1.7), encoded by CAT2 [I2GWH6_TETBL].
- 2 hydrogen peroxide → 2 H2O + oxygen in the peroxisome. catalase (EC 1.11.1.6), encoded by CTA1 [I2GUP3_TETBL].
- H2O + NAD → AMP + 2 H+ + NMN in the peroxisome. NAD diphosphatase (EC 3.6.1.22), encoded by NPY1 [I2GZ12_TETBL].
- CoA + acetoacetyl-CoA → 2 acetyl-CoA in the peroxisome. acetyl-CoA C-acyltransferase (acetyl-CoA) (EC 2.3.1.16), encoded by POT1 [I2H4D5_TETBL].
- CoA + 3-oxohexanoyl-CoA → acetyl-CoA + butanoyl-CoA in the peroxisome. acetyl-CoA C-acyltransferase (butanoyl-CoA) (EC 2.3.1.16), encoded by POT1 [I2H4D5_TETBL].
- oxygen + butanoyl-CoA → hydrogen peroxide + but-2-enoyl-CoA in the peroxisome. acyl-CoA oxidase (butanoyl-CoA) (EC 1.3.3.6), encoded by POX1 [I2H9C7_TETBL].
- CoA + 3-oxooctanoyl-CoA → acetyl-CoA + hexanoyl-CoA in the peroxisome. acetyl-CoA C-acyltransferase (hexanoyl-CoA) (EC 2.3.1.16), encoded by POT1 [I2H4D5_TETBL].
- oxygen + hexanoyl-CoA → hydrogen peroxide + trans-hex-2-enoyl-CoA in the peroxisome. acyl-CoA oxidase (hexanoyl-CoA) (EC 1.3.3.6), encoded by POX1 [I2H9C7_TETBL].
- CoA + 3-oxoicosanoyl-CoA → acetyl-CoA + stearoyl-CoA in the peroxisome. acetyl-CoA C-acyltransferase (stearoyl-CoA) (EC 2.3.1.16), encoded by POT1 [I2H4D5_TETBL].
- oxygen + stearoyl-CoA → hydrogen peroxide + trans-octadec-2-enoyl-CoA in the peroxisome. acyl-CoA oxidase (octadecanoyl-CoA) (EC 1.3.3.6), encoded by POX1 [I2H9C7_TETBL].
- AMP + diphosphate + stearoyl-CoA → ATP + CoA + stearate in the peroxisome. fatty-acid--CoA ligase (octadecanoate), peroxisome (reversible) (EC 6.2.1.3), encoded by FAA2 [I2H3J1_TETBL].
- ATP + CoA + stearate → AMP + diphosphate + stearoyl-CoA in the peroxisome. fatty-acid--CoA ligase (octadecanoate), peroxisome (EC 6.2.1.3), encoded by FAA2 [I2H3J1_TETBL].
- CoA + 3-oxodocosanoyl-CoA → acetyl-CoA + icosanoyl-CoA in the peroxisome. acetyl-CoA C-acyltransferase (icosanoyl-CoA) (EC 2.3.1.16), encoded by POT1 [I2H4D5_TETBL].
- oxygen + icosanoyl-CoA → hydrogen peroxide + trans-icos-2-enoyl-CoA in the peroxisome. acyl-CoA oxidase (icosanoyl-CoA) (EC 1.3.3.6), encoded by POX1 [I2H9C7_TETBL].
- CoA + 3-oxotetracosanoyl-CoA → acetyl-CoA + docosanoyl-CoA in the peroxisome. acetyl-CoA C-acyltransferase (docosanoyl-CoA) (EC 2.3.1.16), encoded by POT1 [I2H4D5_TETBL].
- oxygen + docosanoyl-CoA → hydrogen peroxide + trans-docos-2-enoyl-CoA in the peroxisome. acyl-CoA oxidase (docosanoyl-CoA) (EC 1.3.3.6), encoded by POX1 [I2H9C7_TETBL].
- CoA + 3-oxo-cis-hexadec-9-enoyl-CoA → acetyl-CoA + cis-tetradec-7-enoyl-CoA in the peroxisome. acetyl-CoA C-acyltransferase (cis-tetradec-7-enoyl-CoA) (EC 2.3.1.16), encoded by POT1 [I2H4D5_TETBL].
- oxygen + cis-tetradec-7-enoyl-CoA → hydrogen peroxide + trans-2,cis-7-tetradecadienoyl-CoA in the peroxisome. acyl-CoA oxidase (cis-tetradec-7-enoyl-CoA) (EC 1.3.3.6), encoded by POX1 [I2H9C7_TETBL].
- CoA + 3-oxo-cis-tetradec-7-enoyl-CoA → acetyl-CoA + cis-dodec-5-enoyl-CoA in the peroxisome. acetyl-CoA C-acyltransferase (cis-dodec-5-enoyl-CoA) (EC 2.3.1.16), encoded by POT1 [I2H4D5_TETBL].
- oxygen + cis-dodec-5-enoyl-CoA → hydrogen peroxide + trans-2,cis-5-dodecadienoyl-CoA in the peroxisome. acyl-CoA oxidase (cis-dodec-5-enoyl-CoA) (EC 1.3.3.6), encoded by POX1 [I2H9C7_TETBL].
- trans-2,cis-5-dodecadienoyl-CoA → trans-3,cis-5-dodecadienoyl-CoA in the peroxisome. delta3,delta2-enoyl-CoA isomerase (trans-2,cis-5-dodecadienoyl-CoA) (EC 5.3.3.8), encoded by ECI1 [I2H466_TETBL].
- CoA + 3-oxo-cis-dodec-5-enoyl-CoA → acetyl-CoA + cis-dec-3-enoyl-CoA in the peroxisome. acetyl-CoA C-acyltransferase (cis-dec-3-enoyl-CoA) (EC 2.3.1.16), encoded by POT1 [I2H4D5_TETBL].
- cis-dec-3-enoyl-CoA → trans-dec-2-enoyl-CoA in the peroxisome. delta3,delta2-enoyl-CoA isomerase (cis-dec-3-enoyl-CoA) (EC 5.3.3.8), encoded by ECI1 [I2H466_TETBL].
- CoA + 3-oxo-cis-octadec-9-enoyl-CoA → acetyl-CoA + cis-hexadec-7-enoyl-CoA in the peroxisome. acetyl-CoA C-acyltransferase (cis-hexadec-7-enoyl-CoA) (EC 2.3.1.16), encoded by POT1 [I2H4D5_TETBL].
- oxygen + cis-hexadec-7-enoyl-CoA → hydrogen peroxide + trans-2,cis-7-hexadecadienoyl-CoA in the peroxisome. acyl-CoA oxidase (cis-hexadec-7-enoyl-CoA) (EC 1.3.3.6), encoded by POX1 [I2H9C7_TETBL].
- CoA + 3-oxo-cis-hexadec-7-enoyl-CoA → acetyl-CoA + cis-tetradec-5-enoyl-CoA in the peroxisome. acetyl-CoA C-acyltransferase (cis-tetradec-5-enoyl-CoA) (EC 2.3.1.16), encoded by POT1 [I2H4D5_TETBL].
- oxygen + cis-tetradec-5-enoyl-CoA → hydrogen peroxide + trans-2,cis-5-tetradecadienoyl-CoA in the peroxisome. acyl-CoA oxidase (cis-tetradec-5-enoyl-CoA) (EC 1.3.3.6), encoded by POX1 [I2H9C7_TETBL].
- trans-2,cis-5-tetradecadienoyl-CoA → trans-3,cis-5-tetradecadienoyl-CoA in the peroxisome. delta3,delta2-enoyl-CoA isomerase (trans-2,cis-5-tetradecadienoyl-CoA) (EC 5.3.3.8), encoded by ECI1 [I2H466_TETBL].
- CoA + 3-oxo-cis-tetradec-5-enoyl-CoA → acetyl-CoA + cis-dodec-3-enoyl-CoA in the peroxisome. acetyl-CoA C-acyltransferase (cis-dodec-3-enoyl-CoA) (EC 2.3.1.16), encoded by POT1 [I2H4D5_TETBL].
- cis-dodec-3-enoyl-CoA → trans-dodec-2-enoyl-CoA in the peroxisome. delta3,delta2-enoyl-CoA isomerase (cis-dodec-3-enoyl-CoA) (EC 5.3.3.8), encoded by ECI1 [I2H466_TETBL].
- H+ + NADPH + trans-2,trans-4-dodecadienoyl-CoA → NADP(+) + trans-dodec-3-enoyl-CoA in the peroxisome. 2,4-dienoyl-CoA reductase (trans-2,trans-4-dodecadienoyl-CoA) (EC 1.3.1.34), encoded by SPS19 [I2GXM8_TETBL].
- isocitrate + NADP(+) → 2-oxoglutarate + CO2 + NADPH in the peroxisome. isocitrate dehydrogenase (NADP+), peroxisomal (EC 1.1.1.42), encoded by IDP3 [YNL009W].
- trans-dodec-3-enoyl-CoA → trans-dodec-2-enoyl-CoA in the peroxisome. delta3,delta2-enoyl-CoA isomerase (trans-dodec-3-enoyl-CoA) (EC 5.3.3.8), encoded by ECI1 [I2H466_TETBL].
- H+ + NADPH + trans-2,trans-4-tetradecadienoyl-CoA → NADP(+) + trans-tetradec-3-enoyl-CoA in the peroxisome. 2,4-dienoyl-CoA reductase (trans-2,trans-4-tetradecadienoyl-CoA) (EC 1.3.1.34), encoded by SPS19 [I2GXM8_TETBL].
- trans-tetradec-3-enoyl-CoA → trans-tetradec-2-enoyl-CoA in the peroxisome. delta3,delta2-enoyl-CoA isomerase (trans-tetradec-3-enoyl-CoA) (EC 5.3.3.8), encoded by ECI1 [I2H466_TETBL].
- ATP [cytoplasm] + H2O [cytoplasm] + lauroyl-CoA [cytoplasm] → ADP [cytoplasm] + H+ [cytoplasm] + lauroyl-CoA [peroxisome] + phosphate [cytoplasm]. fatty acyl-CoA transport via ABC system (C12:0), encoded by PXA2 [I2H6Z5_TETBL] and PXA1 [I2H0U0_TETBL].
- ATP [cytoplasm] + H2O [cytoplasm] + myristoyl-CoA [cytoplasm] → ADP [cytoplasm] + H+ [cytoplasm] + myristoyl-CoA [peroxisome] + phosphate [cytoplasm]. fatty acyl-CoA transport via ABC system (C14:0), encoded by PXA2 [I2H6Z5_TETBL] and PXA1 [I2H0U0_TETBL].
- ATP [cytoplasm] + H2O [cytoplasm] + palmitoyl-CoA [cytoplasm] → ADP [cytoplasm] + H+ [cytoplasm] + palmitoyl-CoA [peroxisome] + phosphate [cytoplasm]. fatty acyl-CoA transport via ABC system (C16:0), encoded by PXA2 [I2H6Z5_TETBL] and PXA1 [I2H0U0_TETBL].
- ATP [cytoplasm] + H2O [cytoplasm] + palmitoleoyl-CoA(4-) [cytoplasm] → ADP [cytoplasm] + H+ [cytoplasm] + phosphate [cytoplasm] + palmitoleoyl-CoA(4-) [peroxisome]. fatty acyl-CoA transport via ABC system (C16:1), encoded by PXA2 [I2H6Z5_TETBL] and PXA1 [I2H0U0_TETBL].
- oxygen + palmitoleoyl-CoA(4-) → hydrogen peroxide + trans-2,cis-9-hexadecadienoyl-CoA in the peroxisome. acyl-CoA oxidase (palmitoleoyl-CoA) (EC 1.3.3.6), encoded by POX1 [I2H9C7_TETBL].
- AMP + diphosphate + palmitoleoyl-CoA(4-) → ATP + CoA + palmitoleate in the peroxisome. fatty-acid--CoA ligase (hexadecenoate), peroxisome (reversible) (EC 6.2.1.3), encoded by FAA2 [I2H3J1_TETBL].
- ATP + CoA + palmitoleate → AMP + diphosphate + palmitoleoyl-CoA(4-) in the peroxisome. fatty-acid--CoA ligase (hexadecenoate), peroxisome (EC 6.2.1.3), encoded by FAA2 [I2H3J1_TETBL].
- ATP [cytoplasm] + H2O [cytoplasm] + stearoyl-CoA [cytoplasm] → ADP [cytoplasm] + H+ [cytoplasm] + phosphate [cytoplasm] + stearoyl-CoA [peroxisome]. fatty acyl-CoA transport via ABC system (C18:0), encoded by PXA2 [I2H6Z5_TETBL] and PXA1 [I2H0U0_TETBL].
- ATP [cytoplasm] + H2O [cytoplasm] + oleoyl-CoA [cytoplasm] → ADP [cytoplasm] + H+ [cytoplasm] + oleoyl-CoA [peroxisome] + phosphate [cytoplasm]. fatty acyl-CoA transport via ABC system (C18:1), encoded by PXA2 [I2H6Z5_TETBL] and PXA1 [I2H0U0_TETBL].
- oleoyl-CoA + oxygen → hydrogen peroxide + trans-2,cis-9-octadecadienoyl-CoA in the peroxisome. acyl-CoA oxidase (oleoyl-CoA) (EC 1.3.3.6), encoded by POX1 [I2H9C7_TETBL].
- AMP + diphosphate + oleoyl-CoA → ATP + CoA + oleate in the peroxisome. fatty-acid--CoA ligase (octadecenoate), peroxisome (reversible) (EC 6.2.1.3), encoded by FAA2 [I2H3J1_TETBL].
- ATP + CoA + oleate → AMP + diphosphate + oleoyl-CoA in the peroxisome. fatty-acid--CoA ligase (octadecenoate), peroxisome (EC 6.2.1.3), encoded by FAA2 [I2H3J1_TETBL].
- ATP [cytoplasm] + H2O [cytoplasm] + icosanoyl-CoA [cytoplasm] → ADP [cytoplasm] + H+ [cytoplasm] + phosphate [cytoplasm] + icosanoyl-CoA [peroxisome]. fatty acyl-CoA transport via ABC system (C20:0), encoded by PXA2 [I2H6Z5_TETBL] and PXA1 [I2H0U0_TETBL].
- ATP [cytoplasm] + H2O [cytoplasm] + docosanoyl-CoA [cytoplasm] → ADP [cytoplasm] + H+ [cytoplasm] + phosphate [cytoplasm] + docosanoyl-CoA [peroxisome]. fatty acyl-CoA transport via ABC system (C22:0), encoded by PXA2 [I2H6Z5_TETBL] and PXA1 [I2H0U0_TETBL].
- ATP [cytoplasm] + H2O [cytoplasm] + tetracosanoyl-CoA [cytoplasm] → ADP [cytoplasm] + H+ [cytoplasm] + phosphate [cytoplasm] + tetracosanoyl-CoA [peroxisome]. fatty acyl-CoA transport via ABC system (C24:0), encoded by PXA2 [I2H6Z5_TETBL] and PXA1 [I2H0U0_TETBL].
- ATP [cytoplasm] + H2O [cytoplasm] + hexacosanoyl-CoA [cytoplasm] → ADP [cytoplasm] + H+ [cytoplasm] + hexacosanoyl-CoA [peroxisome] + phosphate [cytoplasm]. fatty acyl-CoA transport via ABC system (C26:0), encoded by PXA2 [I2H6Z5_TETBL] and PXA1 [I2H0U0_TETBL].
- hexacosanoyl-CoA + oxygen → hydrogen peroxide + trans-hexacos-2-enoyl-CoA in the peroxisome. acyl-CoA oxidase (hexacosanoyl-CoA) (EC 1.3.3.6), encoded by POX1 [I2H9C7_TETBL].
- (R)-mevalonate + ATP + 1.2684e-05 prot_I2H2M4 → (R)-5-phosphomevalonic acid + ADP + H+ in the cytoplasm. mevalonate kinase (atp) (No1), encoded by ERG12 [I2H2M4_TETBL].
- (R)-mevalonate + CTP + 1.2684e-05 prot_I2H2M4 → (R)-5-phosphomevalonic acid + CDP + H+ in the cytoplasm. mevalonate kinase (ctp) (No1), encoded by ERG12 [I2H2M4_TETBL].
- (R)-mevalonate + GTP + 1.2684e-05 prot_I2H2M4 → (R)-5-phosphomevalonic acid + GDP + H+ in the cytoplasm. mevalonate kinase (gtp) (No1), encoded by ERG12 [I2H2M4_TETBL].
- (R)-mevalonate + UTP + 1.2684e-05 prot_I2H2M4 → (R)-5-phosphomevalonic acid + H+ + UDP in the cytoplasm. mevalonate kinase (UTP) (No1), encoded by ERG12 [I2H2M4_TETBL].
- isocitrate [mitochondrion] + NADP(+) [mitochondrion] + 4.7646e-06 prot_I2H0P2 [cytoplasm] → 2-oxoglutarate [mitochondrion] + CO2 [mitochondrion] + NADPH [mitochondrion]. isocitrate dehydrogenase (No1), encoded by IDP1 [I2H0P2_TETBL].
- isocitrate + NADP(+) → 2-oxoglutarate + CO2 + NADPH in the cytoplasm. isocitrate dehydrogenase (NADP) (EC 1.1.1.42), encoded by IDP2 [YLR174W].
- 2-oxoglutarate + CO2 + NADPH → isocitrate + NADP(+) in the cytoplasm. isocitrate dehydrogenase (NADP) (reversible) (EC 1.1.1.42), encoded by IDP2 [YLR174W].
- CoA + ATP + laurate → lauroyl-CoA + AMP + diphosphate in the endoplasmic reticulum membrane. fatty-acid--CoA ligase (dodecanoate), ER membrane (EC 6.2.1.3), encoded by FAA1 [I2H2H1_TETBL].
- lauroyl-CoA + AMP + diphosphate → CoA + ATP + laurate in the endoplasmic reticulum membrane. fatty-acid--CoA ligase (dodecanoate), ER membrane (reversible) (EC 6.2.1.3), encoded by FAA1 [I2H2H1_TETBL].
- CoA + ATP + myristate → myristoyl-CoA + AMP + diphosphate in the endoplasmic reticulum membrane. fatty-acid--CoA ligase (tetradecanoate), ER membrane (EC 6.2.1.3), encoded by FAA4 [YMR246W] or FAA1 [I2H2H1_TETBL].
- myristoyl-CoA + AMP + diphosphate → CoA + ATP + myristate in the endoplasmic reticulum membrane. fatty-acid--CoA ligase (tetradecanoate), ER membrane (reversible) (EC 6.2.1.3), encoded by FAA4 [YMR246W] or FAA1 [I2H2H1_TETBL].
- CoA + ATP + palmitate → palmitoyl-CoA + AMP + diphosphate in the endoplasmic reticulum membrane. fatty-acid--CoA ligase (hexadecanoate), ER membrane (EC 6.2.1.3), encoded by FAA4 [YMR246W] or FAA1 [I2H2H1_TETBL].
- palmitoyl-CoA + AMP + diphosphate → CoA + ATP + palmitate in the endoplasmic reticulum membrane. fatty-acid--CoA ligase (hexadecanoate), ER membrane (reversible) (EC 6.2.1.3), encoded by FAA4 [YMR246W] or FAA1 [I2H2H1_TETBL].
- CoA + ATP + palmitoleate → palmitoleoyl-CoA(4-) + AMP + diphosphate in the endoplasmic reticulum membrane. fatty-acid--CoA ligase (hexadecenoate), ER membrane (EC 6.2.1.3), encoded by FAA4 [YMR246W] or FAA1 [I2H2H1_TETBL].
- palmitoleoyl-CoA(4-) + AMP + diphosphate → CoA + ATP + palmitoleate in the endoplasmic reticulum membrane. fatty-acid--CoA ligase (hexadecenoate), ER membrane (reversible) (EC 6.2.1.3), encoded by FAA4 [YMR246W] or FAA1 [I2H2H1_TETBL].
- CoA + ATP + stearate → stearoyl-CoA + AMP + diphosphate in the endoplasmic reticulum membrane. fatty-acid--CoA ligase (octadecanoate), ER membrane (EC 6.2.1.3), encoded by FAA4 [YMR246W] or FAA1 [I2H2H1_TETBL].
- stearoyl-CoA + AMP + diphosphate → CoA + ATP + stearate in the endoplasmic reticulum membrane. fatty-acid--CoA ligase (octadecanoate), ER membrane (reversible) (EC 6.2.1.3), encoded by FAA4 [YMR246W] or FAA1 [I2H2H1_TETBL].
- CoA + ATP + oleate → oleoyl-CoA + AMP + diphosphate in the endoplasmic reticulum membrane. fatty-acid--CoA ligase (octadecenoate), ER membrane (EC 6.2.1.3), encoded by FAA4 [YMR246W] or FAA1 [I2H2H1_TETBL].
- oleoyl-CoA + AMP + diphosphate → CoA + ATP + oleate in the endoplasmic reticulum membrane. fatty-acid--CoA ligase (octadecenoate), ER membrane (reversible) (EC 6.2.1.3), encoded by FAA4 [YMR246W] or FAA1 [I2H2H1_TETBL].
- CoA + ATP + laurate → diphosphate + AMP + lauroyl-CoA in the lipid particle. fatty-acid--CoA ligase (dodecanoate), lipid particle (EC 6.2.1.3), encoded by FAA1 [I2H2H1_TETBL].
- diphosphate + AMP + lauroyl-CoA → CoA + ATP + laurate in the lipid particle. fatty-acid--CoA ligase (dodecanoate), lipid particle (reversible) (EC 6.2.1.3), encoded by FAA1 [I2H2H1_TETBL].
- CoA + ATP + myristate → diphosphate + AMP + myristoyl-CoA in the lipid particle. fatty-acid--CoA ligase (tetradecanoate), lipid particle (EC 6.2.1.3), encoded by FAA4 [YMR246W] or FAA1 [I2H2H1_TETBL].
- diphosphate + AMP + myristoyl-CoA → CoA + ATP + myristate in the lipid particle. fatty-acid--CoA ligase (tetradecanoate), lipid particle (reversible) (EC 6.2.1.3), encoded by FAA4 [YMR246W] or FAA1 [I2H2H1_TETBL].
- CoA + ATP + palmitate → diphosphate + AMP + palmitoyl-CoA in the lipid particle. fatty-acid--CoA ligase (hexadecanoate), lipid particle (EC 6.2.1.3), encoded by FAA4 [YMR246W] or FAA1 [I2H2H1_TETBL].
- diphosphate + AMP + palmitoyl-CoA → CoA + ATP + palmitate in the lipid particle. fatty-acid--CoA ligase (hexadecanoate), lipid particle (reversible) (EC 6.2.1.3), encoded by FAA4 [YMR246W] or FAA1 [I2H2H1_TETBL].
- CoA + ATP + palmitoleate → diphosphate + AMP + palmitoleoyl-CoA(4-) in the lipid particle. fatty-acid--CoA ligase (hexadecenoate), lipid particle (EC 6.2.1.3), encoded by FAA4 [YMR246W] or FAA1 [I2H2H1_TETBL].
- diphosphate + AMP + palmitoleoyl-CoA(4-) → CoA + ATP + palmitoleate in the lipid particle. fatty-acid--CoA ligase (hexadecenoate), lipid particle (reversible) (EC 6.2.1.3), encoded by FAA4 [YMR246W] or FAA1 [I2H2H1_TETBL].
- CoA + ATP + stearate → diphosphate + AMP + stearoyl-CoA in the lipid particle. fatty-acid--CoA ligase (octadecanoate), lipid particle (EC 6.2.1.3), encoded by FAA4 [YMR246W] or FAA1 [I2H2H1_TETBL].
- diphosphate + AMP + stearoyl-CoA → CoA + ATP + stearate in the lipid particle. fatty-acid--CoA ligase (octadecanoate), lipid particle (reversible) (EC 6.2.1.3), encoded by FAA4 [YMR246W] or FAA1 [I2H2H1_TETBL].
- CoA + ATP + oleate → diphosphate + AMP + oleoyl-CoA in the lipid particle. fatty-acid--CoA ligase (octadecenoate), lipid particle (EC 6.2.1.3), encoded by FAA4 [YMR246W] or FAA1 [I2H2H1_TETBL].
- diphosphate + AMP + oleoyl-CoA → CoA + ATP + oleate in the lipid particle. fatty-acid--CoA ligase (octadecenoate), lipid particle (reversible) (EC 6.2.1.3), encoded by FAA4 [YMR246W] or FAA1 [I2H2H1_TETBL].
- ATP + CoA + arachidate → AMP + diphosphate + icosanoyl-CoA in the cell envelope. fatty-acid--CoA ligase (arachidate), cell envelope (EC 6.2.1.3), encoded by FAA3 [YIL009W].
- AMP + diphosphate + icosanoyl-CoA → ATP + CoA + arachidate in the cell envelope. fatty-acid--CoA ligase (arachidate), cell envelope (reversible) (EC 6.2.1.3), encoded by FAA3 [YIL009W].
- ATP + CoA + behenate → AMP + diphosphate + docosanoyl-CoA in the cell envelope. fatty-acid--CoA ligase (behenate), cell envelope (EC 6.2.1.3), encoded by FAA3 [YIL009W].
- AMP + diphosphate + docosanoyl-CoA → ATP + CoA + behenate in the cell envelope. fatty-acid--CoA ligase (behenate), cell envelope (reversible) (EC 6.2.1.3), encoded by FAA3 [YIL009W].
- ATP + CoA + lignoceric acid → AMP + diphosphate + tetracosanoyl-CoA in the cell envelope. fatty-acid--CoA ligase (lignoceric acid), cell envelope (EC 6.2.1.3), encoded by FAA3 [YIL009W].
- AMP + diphosphate + tetracosanoyl-CoA → ATP + CoA + lignoceric acid in the cell envelope. fatty-acid--CoA ligase (lignoceric acid), cell envelope (reversible) (EC 6.2.1.3), encoded by FAA3 [YIL009W].
- ATP + CoA + cerotic acid → AMP + diphosphate + hexacosanoyl-CoA in the cell envelope. fatty-acid--CoA ligase (cerotic acid), cell envelope (EC 6.2.1.3), encoded by FAA3 [YIL009W].
- AMP + diphosphate + hexacosanoyl-CoA → ATP + CoA + cerotic acid in the cell envelope. fatty-acid--CoA ligase (cerotic acid), cell envelope (reversible) (EC 6.2.1.3), encoded by FAA3 [YIL009W].